Pathway: Terpenoid backbone biosynthesis - Acanthamoeba castellanii
KEGG pathway acan00900
Organism: Acanthamoeba castellanii (Eukaryotes > Protists > Amoebozoa > Acanthamoeba)
Genes are placed on KEGG's reference pathway by orthology. The organism may not use every step.
Class: Metabolism > Metabolism of terpenoids and polyketides

C5 isoprenoid biosynthesis, mevalonate pathway (module M00095, complete in this genome)
(1) Acetyl-CoA <=> Acetoacetyl-CoA. 2 Acetyl-CoA <=> CoA + Acetoacetyl-CoA (R00238, EC 2.3.1.9). Catalysed by acetyl-CoA C-acetyltransferase: ACA1_375990, ACA1_376140.
(2) Acetoacetyl-CoA + Acetyl-CoA => (S)-3-Hydroxy-3-methylglutaryl-CoA. (S)-3-Hydroxy-3-methylglutaryl-CoA + CoA <=> Acetyl-CoA + H2O + Acetoacetyl-CoA (R01978, EC 2.3.3.10). Catalysed by hydroxymethylglutaryl-CoA synthase: ACA1_048170.
(3) (S)-3-Hydroxy-3-methylglutaryl-CoA => (R)-Mevalonate. (R)-Mevalonate + CoA + 2 NADP+ <=> (S)-3-Hydroxy-3-methylglutaryl-CoA + 2 NADPH + 2 H+ (R02082, EC 1.1.1.34). Catalysed by hydroxymethylglutaryl-CoA reductase (NADPH): ACA1_063120, ACA1_275640.
(4) (R)-Mevalonate => (R)-5-Phosphomevalonate. ATP + (R)-Mevalonate <=> ADP + (R)-5-Phosphomevalonate (R02245, EC 2.7.1.36). Catalysed by mevalonate kinase: ACA1_326840.
(5) (R)-5-Phosphomevalonate => (R)-5-Diphosphomevalonate. ATP + (R)-5-Phosphomevalonate <=> ADP + (R)-5-Diphosphomevalonate (R03245, EC 2.7.4.2). Catalysed by phosphomevalonate kinase: ACA1_325580; phosphomevalonate kinase: ACA1_061550.
(6) (R)-5-Diphosphomevalonate => Isopentenyl diphosphate. ATP + (R)-5-Diphosphomevalonate <=> ADP + Orthophosphate + Isopentenyl diphosphate + CO2 (R01121, EC 4.1.1.33). Catalysed by diphosphomevalonate decarboxylase: ACA1_175080.
(7) Isopentenyl diphosphate <=> Dimethylallyl diphosphate (R01123, EC 5.3.3.2). Catalysed by isopentenyl-diphosphate Delta-isomerase: ACA1_340900.

C10-C20 isoprenoid biosynthesis, non-plant eukaryotes (module M00367, complete in this genome)
(1) Dimethylallyl diphosphate + Isopentenyl diphosphate => Geranyl diphosphate. Dimethylallyl diphosphate + Isopentenyl diphosphate <=> Diphosphate + Geranyl diphosphate (R01658, EC 2.5.1.1). Catalysed by farnesyl diphosphate synthase: ACA1_182950; geranylgeranyl diphosphate synthase, type III: ACA1_264290.
(2) Geranyl diphosphate + Isopentenyl diphosphate => trans,trans-Farnesyl diphosphate. Geranyl diphosphate + Isopentenyl diphosphate <=> Diphosphate + trans,trans-Farnesyl diphosphate (R02003, EC 2.5.1.10). Catalysed by farnesyl diphosphate synthase: ACA1_182950; geranylgeranyl diphosphate synthase, type III: ACA1_264290.
(3) trans,trans-Farnesyl diphosphate + Isopentenyl diphosphate => Geranylgeranyl diphosphate. trans,trans-Farnesyl diphosphate + Isopentenyl diphosphate <=> Diphosphate + Geranylgeranyl diphosphate (R02061, EC 2.5.1.29). Catalysed by geranylgeranyl diphosphate synthase, type III: ACA1_264290.

Further reactions
* trans,trans-Farnesyl diphosphate => ditrans,polycis-Polyprenyl diphosphate. trans,trans-Farnesyl diphosphate + n Isopentenyl diphosphate <=> ditrans,polycis-Polyprenyl diphosphate + n Diphosphate (R05556, EC 2.5.1.87). Catalysed by ditrans,polycis-polyprenyl diphosphate synthase: ACA1_036930.
* trans,trans-Farnesyl diphosphate => S-Farnesyl protein. trans,trans-Farnesyl diphosphate + Protein-cysteine <=> S-Farnesyl protein + Diphosphate (R09844, EC 2.5.1.58). Catalysed by protein farnesyltransferase subunit beta: ACA1_245060; protein farnesyltransferase/geranylgeranyltransferase type-1 subunit alpha: ACA1_064640.
* S-Farnesyl protein => Protein C-terminal S-farnesyl-L-cysteine. S-Farnesyl protein + H2O <=> Protein C-terminal S-farnesyl-L-cysteine + Peptide (R09845, EC 3.4.24.84). Catalysed by STE24 endopeptidase: ACA1_291710; intramembrane prenyl-peptidase: ACA1_085940, ACA1_255370.
* Protein C-terminal S-farnesyl-L-cysteine => Protein C-terminal S-farnesyl-L-cysteine methyl ester. S-Adenosyl-L-methionine + Protein C-terminal S-farnesyl-L-cysteine <=> S-Adenosyl-L-homocysteine + Protein C-terminal S-farnesyl-L-cysteine methyl ester (R04496, EC 2.1.1.100). Catalysed by protein-S-isoprenylcysteine O-methyltransferase: ACA1_183980.
* Farnesylcysteine => 2-trans,6-trans-Farnesal. Farnesylcysteine + Oxygen + H2O <=> 2-trans,6-trans-Farnesal + L-Cysteine + Hydrogen peroxide (R09562, EC 1.8.3.5, 1.8.3.6). Catalysed by prenylcysteine oxidase / farnesylcysteine lyase: ACA1_031620, ACA1_108260.

Modules complete in this genome
* C10-C20 isoprenoid biosynthesis, non-plant eukaryotes (M00367)
* C5 isoprenoid biosynthesis, mevalonate pathway (M00095)
